Carbohydrate-active enzymes of one genome, by CAZy family (locus or protein name [GenBank protein]).
Glycoside Hydrolases (GH) in 204 proteins; GlycosylTransferases (GT) in 53 proteins; Polysaccharide Lyases (PL) in 19 proteins; Carbohydrate Esterases (CE) in 14 proteins; Auxiliary Activitys (AA) in 1 proteins; Carbohydrate-Binding Modules (CBM) in 54 proteins

GH1
  ABN611_34805 [XBV23722.1]
  ABN611_03290 [XBV25447.1]
  ABN611_21665 [XBV21170.1]
  ABN611_06395 [XBV26049.1]
GH2
  ABN611_01625 [XBV25121.1]
  ABN611_15445 [XBV27784.1]
  ABN611_08680 [XBV26494.1]
  ABN611_09145 [XBV26580.1]
  ABN611_07465 [XBV26255.1]
  ABN611_23360 [XBV21498.1]
  ABN611_26700 [XBV22144.1]
  ABN611_23495 [XBV21525.1]
GH2+CBM42+CBM42
  ABN611_25540 [XBV21915.1]
GH3
  ABN611_01530 [XBV25102.1]
  ABN611_28710 [XBV22532.1]
  ABN611_07120 [XBV26189.1]
  ABN611_28680 [XBV22526.1]
  ABN611_38960 (NagZ) [XBV24526.1]
  ABN611_17775 [XBV28233.1]
GH4
  ABN611_04075 (MelA) [XBV25602.1]
  ABN611_06135 [XBV25999.1]
  ABN611_25085 [XBV21831.1]
  ABN611_05890 [XBV25951.1]
GH5
  ABN611_30265 [XBV22838.1]
  ABN611_22515 [XBV21335.1]
GH5+PL31
  ABN611_03515 [XBV25491.1]
GH6
  ABN611_01985 [XBV25193.1]
  ABN611_18100 [XBV28297.1]
GH9
  ABN611_29150 [XBV22619.1]
  ABN611_34730 [XBV23707.1]
GH10
  ABN611_26485 [XBV22102.1]
GH12
  ABN611_17825 [XBV28243.1]
GH13
  ABN611_29465 [XBV22682.1]
  ABN611_26980 [XBV22197.1]
  ABN611_06525 [XBV26073.1]
  ABN611_38950 [XBV24524.1]
  ABN611_24175 [XBV21659.1]
  ABN611_24115 (TreS) [XBV28930.1]
  ABN611_29295 [XBV22648.1]
  ABN611_08330 (TreY) [XBV26425.1]
  ABN611_05475 [XBV28853.1]
GH13+CBM48+GH13
  ABN611_37895 (PulA) [XBV24318.1]
GH15
  ABN611_35415 [XBV23841.1]
  ABN611_31190 [XBV23022.1]
  ABN611_37495 [XBV24239.1]
  ABN611_01655 [XBV25127.1]
GH16
  ABN611_02930 [XBV25375.1]
  ABN611_11075 [XBV26946.1]
GH16+CBM13
  ABN611_21705 [XBV21178.1]
GH16+CBM6
  ABN611_35340 [XBV23826.1]
GH18
  ABN611_13700 [XBV27454.1]
GH18+CBM12
  ABN611_09310 [XBV26612.1]
GH19
  ABN611_27940 [XBV22383.1]
GH20
  ABN611_31885 [XBV23158.1]
  ABN611_15945 [XBV27881.1]
GH25
  ABN611_06635 [XBV26095.1]
GH27
  ABN611_21655 [XBV21168.1]
  ABN611_29260 [XBV22641.1]
GH27+CBM35
  ABN611_39270 [XBV24583.1]
GH28
  ABN611_23465 [XBV21519.1]
  ABN611_23470 (fragment) [XBV21520.1]
  ABN611_23475 [XBV21521.1]
  ABN611_01870 [XBV25170.1]
  ABN611_23425 (fragment) [XBV21511.1]
  ABN611_23480 [XBV21522.1]
GH29
  ABN611_21005 [XBV21041.1]
  ABN611_01535 [XBV25103.1]
  ABN611_14840 [XBV27675.1]
  ABN611_40005 [XBV24720.1]
GH30+CBM13
  ABN611_21710 [XBV21179.1]
GH30+CBM32
  ABN611_12380 [XBV27193.1]
GH31
  ABN611_27640 (YicI) [XBV22327.1]
  ABN611_01660 [XBV25128.1]
GH31+CBM51
  ABN611_09165 [XBV26583.1]
GH32
  ABN611_03815 [XBV25551.1]
  ABN611_03790 [XBV25546.1]
GH33
  ABN611_23405 [XBV21507.1]
  ABN611_18325 [XBV28342.1]
  ABN611_39455 [XBV24617.1]
  ABN611_21610 [XBV21159.1]
  ABN611_06445 [XBV26059.1]
GH33+CBMnc
  ABN611_26580 [XBV22121.1]
GH35
  ABN611_03285 [XBV25446.1]
  ABN611_01905 [XBV25177.1]
GH36
  ABN611_27005 [XBV22202.1]
  ABN611_27655 [XBV22330.1]
  ABN611_37695 [XBV24279.1]
  ABN611_19410 [XBV28555.1]
  ABN611_03170 [XBV25423.1]
  ABN611_21650 [XBV21167.1]
  ABN611_28345 [XBV22461.1]
GH38
  ABN611_07210 [XBV26207.1]
  ABN611_08675 [XBV26493.1]
GH39
  ABN611_30310 [XBV22847.1]
  ABN611_21030 [XBV21046.1]
  ABN611_30305 [XBV22846.1]
  ABN611_03720 [XBV25532.1]
GH39+CBM84
  ABN611_26450 [XBV22095.1]
GH42
  ABN611_23490 [XBV21524.1]
  ABN611_27645 [XBV22328.1]
  ABN611_00430 [XBV24890.1]
GH43
  ABN611_11940 [XBV27115.1]
  ABN611_11935 [XBV27114.1]
  ABN611_26705 [XBV22145.1]
  ABN611_40440 [XBV24803.1]
  ABN611_01895 [XBV25175.1]
  ABN611_14700 [XBV27647.1]
  ABN611_34670 [XBV23695.1]
  ABN611_30070 [XBV22799.1]
GH43+CBM35
  ABN611_36515 [XBV24050.1]
GH46
  ABN611_22950 [XBV21417.1]
GH51
  ABN611_29900 [XBV22766.1]
  ABN611_26800 [XBV22161.1]
  ABN611_26795 [XBV28947.1]
  ABN611_02235 [XBV25242.1]
  ABN611_08155 [XBV26390.1]
  ABN611_11945 [XBV27116.1]
GH59
  ABN611_01560 [XBV25108.1]
GH63
  ABN611_24445 (fragment) [XBV21709.1]
GH64
  ABN611_20350 [XBV28737.1]
GH65
  ABN611_27575 [XBV22314.1]
  ABN611_30685 [XBV22921.1]
GH66
  ABN611_26975 [XBV22196.1]
GH67
  ABN611_17800 (fragment) [XBV28238.1]
GH74
  ABN611_01505 [XBV25097.1]
GH75
  ABN611_08125 [XBV26384.1]
GH76
  ABN611_25535 [XBV21914.1]
  ABN611_38590 [XBV24455.1]
  ABN611_03915 [XBV25571.1]
  ABN611_04840 [XBV25747.1]
GH77
  ABN611_00835 (MalQ) [XBV24968.1]
GH78
  ABN611_32370 [XBV23250.1]
  ABN611_23445 [XBV21515.1]
  ABN611_38775 [XBV24491.1]
GH84+CBM32+CBM32
  ABN611_27445 [XBV22289.1]
GH85
  ABN611_03780 [XBV25544.1]
GH87
  ABN611_14150 [XBV27542.1]
GH89+CBM108
  ABN611_21350 [XBV21109.1]
GH89+CBM51+CBM32
  ABN611_00620 [XBV24926.1]
GH92
  ABN611_29335 (fragment) [XBV22656.1]
  ABN611_35980 [XBV23948.1]
GH92+CBMnc
  ABN611_20640 [XBV28795.1]
GH93+CBM13
  ABN611_40165 [XBV24749.1]
GH93+CBM13+CBM13
  ABN611_01630 [XBV25122.1]
GH95
  ABN611_27020 [XBV22205.1]
  ABN611_02095 [XBV25215.1]
  ABN611_40310 [XBV24777.1]
  ABN611_23515 [XBV21529.1]
GH101+CBM32
  ABN611_02845 [XBV25358.1]
GH106
  ABN611_31340 [XBV23051.1]
GH114
  ABN611_04050 [XBV25597.1]
GH116
  ABN611_13855 [XBV27484.1]
GH123
  ABN611_29685 [XBV22723.1]
GH125
  ABN611_28355 [XBV22463.1]
GH127
  ABN611_17040 [XBV28092.1]
  ABN611_26575 [XBV22120.1]
  ABN611_38680 [XBV24473.1]
  ABN611_23365 [XBV21499.1]
GH130
  ABN611_04025 [XBV25592.1]
  ABN611_31240 [XBV23032.1]
GH140
  ABN611_10365 [XBV26807.1]
GH141
  ABN611_23555 [XBV21537.1]
  ABN611_23560 [XBV21538.1]
  ABN611_23565 [XBV21539.1]
GH154
  ABN611_34430 [XBV23654.1]
  ABN611_01940 [XBV25184.1]
  ABN611_39980 [XBV24715.1]
GH171
  ABN611_17770 [XBV28232.1]
  ABN611_23910 [XBV21607.1]
GH172
  ABN611_20675 [XBV28802.1]
  ABN611_37505 [XBV24241.1]
GH172+CBM84
  ABN611_02465 [XBV25288.1]
GH176
  ABN611_33230 [XBV23417.1]
GH183
  ABN611_33055 [XBV23383.1]
GH183+CBMnc
  ABN611_10350 [XBV26804.1]
GH184
  ABN611_20620 [XBV28791.1]
  ABN611_39170 [XBV29001.1]
GH193
  ABN611_21035 [XBV21047.1]
GH195
  ABN611_28455 [XBV22482.1]
GHnc
  ABN611_19455 [XBV28564.1]
  ABN611_16290 [XBV27949.1]
  ABN611_25000 [XBV21814.1]
  ABN611_25005 [XBV21815.1]
  ABN611_03785 [XBV25545.1]
  ABN611_38130 (fragment) [XBV24364.1]
  ABN611_02735 [XBV25337.1]
  ABN611_19220 [XBV28518.1]
  ABN611_08435 [XBV26446.1]
  ABN611_23420 [XBV21510.1]
  ABN611_30080 [XBV22801.1]
GT1
  ABN611_02805 [XBV25350.1]
  ABN611_01680 [XBV25132.1]
GT2
  ABN611_27690 [XBV22336.1]
  ABN611_38245 [XBV24386.1]
  ABN611_22630 [XBV21358.1]
  ABN611_09360 [XBV26622.1]
  ABN611_27080 [XBV22217.1]
  ABN611_12625 [XBV27242.1]
  ABN611_04290 [XBV25641.1]
  ABN611_14500 [XBV27610.1]
  ABN611_04370 [XBV28849.1]
  ABN611_11265 [XBV26983.1]
  ABN611_09465 [XBV28873.1]
  ABN611_06460 [XBV26061.1]
  ABN611_09450 [XBV26640.1]
  ABN611_08700 [XBV26498.1]
GT4
  ABN611_05100 [XBV25797.1]
  ABN611_38310 [XBV24399.1]
  ABN611_09840 [XBV26709.1]
  ABN611_09835 [XBV26708.1]
  ABN611_06750 (MshA) [XBV26117.1]
  ABN611_20770 (GlgA) [XBV28819.1]
  ABN611_05105 [XBV25798.1]
  ABN611_22805 [XBV21390.1]
  ABN611_35985 [XBV23949.1]
  ABN611_38100 [XBV24358.1]
  ABN611_09890 [XBV26717.1]
  ABN611_38230 [XBV24383.1]
  ABN611_34495 [XBV23667.1]
  ABN611_38120 [XBV24362.1]
  ABN611_38345 [XBV24406.1]
  ABN611_37730 [XBV24286.1]
GT20
  ABN611_05745 [XBV28856.1]
GT26
  ABN611_38210 [XBV24379.1]
GT28
  ABN611_37300 (MurG) [XBV24201.1]
GT35
  ABN611_24180 (GlgP) [XBV21660.1]
GT39
  ABN611_19340 [XBV28542.1]
GT51
  ABN611_28865 [XBV22563.1]
  ABN611_12590 [XBV27235.1]
  ABN611_28630 [XBV22517.1]
  ABN611_09720 [XBV26688.1]
GT87
  ABN611_14095 [XBV27531.1]
  ABN611_03965 [XBV25580.1]
GT119
  ABN611_37305 (FtsW) [XBV24202.1]
  ABN611_00330 (RodA) [XBV24871.1]
  ABN611_11855 [XBV27098.1]
GTnc
  ABN611_09875 [XBV26714.1]
  ABN611_09885 [XBV26716.1]
  ABN611_08495 (fragment) [XBV28868.1]
  ABN611_09480 [XBV26645.1]
GTnc+GT4
  ABN611_19050 (fragment) [XBV28486.1]
PL1+CBM108
  ABN611_23370 [XBV21500.1]
PL6
  ABN611_32320 [XBV23240.1]
  ABN611_32330 [XBV23242.1]
PL8
  ABN611_13750 [XBV27464.1]
  ABN611_40015 [XBV24722.1]
  ABN611_17020 [XBV28088.1]
PL12
  ABN611_38325 [XBV24402.1]
PL12+CBM66
  ABN611_34335 [XBV23637.1]
PL17
  ABN611_16995 [XBV28083.1]
PL26
  ABN611_27765 [XBV22350.1]
  ABN611_27770 [XBV22351.1]
PL27
  ABN611_23710 [XBV21568.1]
PL33
  ABN611_01945 [XBV25185.1]
PL38
  ABN611_34310 (fragment) [XBV23632.1]
PL41
  ABN611_17010 [XBV28086.1]
PLnc
  ABN611_17000 [XBV28084.1]
  ABN611_29140 [XBV22617.1]
CE4
  ABN611_20375 [XBV28742.1]
  ABN611_22350 [XBV21304.1]
  ABN611_02820 [XBV25353.1]
CE4+GT2
  ABN611_08345 [XBV26428.1]
CE7
  ABN611_10915 [XBV26915.1]
  ABN611_17025 [XBV28089.1]
  ABN611_27555 [XBV22310.1]
CE9
  ABN611_27480 [XBV22296.1]
  ABN611_18635 (NagA) [XBV28404.1]
CE14
  ABN611_20100 (McA) [XBV28689.1]
  ABN611_20580 (MshB) [XBV28783.1]
CEnc
  ABN611_25570 [XBV21921.1]
CEnc+CE8
  ABN611_23455 [XBV21517.1]
AA10
  ABN611_00830 [XBV24967.1]
CBM2+GH18
  ABN611_09315 [XBV26613.1]
CBM6+CBM91+CBM91
  ABN611_28490 [XBV22489.1]
CBM11+GH3
  ABN611_16270 [XBV27945.1]
CBM13
  ABN611_27590 [XBV22317.1]
CBM13+GH18
  ABN611_21715 [XBV21180.1]
CBM16+GH18
  ABN611_09345 [XBV26619.1]
CBM32
  ABN611_02215 [XBV25238.1]
  ABN611_06405 [XBV26051.1]
  ABN611_33005 [XBV23373.1]
  ABN611_19420 [XBV28557.1]
CBM32+CBM32+GH87
  ABN611_02935 [XBV25376.1]
  ABN611_09525 [XBV26654.1]
CBM32+GH92+CBM32
  ABN611_12615 [XBV27240.1]
CBM32+PL7
  ABN611_31580 [XBV23099.1]
CBM38+CBM38+GH116
  ABN611_29145 [XBV22618.1]
CBM47+CBM13+CBM13
  ABN611_06280 [XBV26026.1]
CBM47+CBM47
  ABN611_06240 [XBV26019.1]
CBM48+GH13
  ABN611_08335 (GlgX) [XBV26426.1]
  ABN611_24215 (GlgX) [XBV28931.1]
  ABN611_24105 (GlgB) [XBV21646.1]
  ABN611_08325 (TreZ) [XBV26424.1]
CBM50
  ABN611_12665 [XBV27250.1]
  ABN611_04000 [XBV25587.1]
CBM50+CBM50+GH23
  ABN611_37480 [XBV24236.1]
CBM50+GHnc
  ABN611_15500 [XBV27795.1]
CBM108+CBM108
  ABN611_01865 [XBV25169.1]
CBMnc
  ABN611_09755 [XBV26694.1]
CBMnc+CBMnc
  ABN611_30065 [XBV22798.1]

This is Kribbella sp. HUAS MG21.